Organism: Beta vulgaris
Source: PlantRegMap
Method: promoter scan with the factor's binding motif, no further support

Genes with the motif in their promoter (620):
Bv7_167370_hxew, Bv_012560_zsxp, Bv_034630_pipy, Bv5_105961z1367, Bv3_066500_dtjp, Bv1_013541z168, Bv3_062680_mdnn, Bv6_145530_wfgz, Bv7_168030_qdwj, Bv8_202160_mcum, Bv9_224190_zoqp, Bv6_141930_jcst, Bv_002980_iewd, Bv4_076140_yafk, Bv3_057220_eraa, Bv2_035700_qfor, Bv9_206450_fzqu, Bv_010800_kmqi, Bv_032161z3990, Bv5_108260_qnfz, Bv9_214740_iqkk, Bv8_185110_tyjs, Bv7_158770_qjpf, Bv6_148950_icnt, Bv1_014031z194,
Bv_014730_ecgt, Bv8_183560_pofo, Bv4_071050_cxsa, Bv8_188610_mfze, Bv4_079460_ehpi, Bv6_128010_ggos, Bv2_025180_zzst, Bv6_153610_opgo, Bv1_021120_tzzn, Bv1_012570_onxp, Bv7_164000_fgsn, Bv8_189280_hwxk, Bv9_215860_ztiz, Bv4_093250_hxwn, Bv7_160521z2299, Bv3_054610_mznp, Bv9_223950_yrns, Bv7_172350_uupo, Bv5_103720_cosj, Bv4_078590_jdgt, Bv_001820_swtc, Bv7_170600_ptjo, Bv2_029590_xzkt, Bv4_085651z1066, Bv6_134010_hsjz,
Bv8_186780_wqey, Bv8_183390_mask, Bv4_088340_qgmd, Bv2_046910_qxpd, Bv_024090_fehs, Bv7_169450_aqdi, Bv8_188001z2812, Bv2_029920_ptjc, Bv_038421z6435, Bv4_083750_cwjo, Bv3_064010_tydq, Bv5_117390_ogku, Bv5_102320_zszn, Bv4_091170_uzgj, Bv7_164021z2401, Bv9_214460_hfux, Bv6_154850_wwjz, Bv_040971z7663, Bv2_034930_mnuh, Bv6_156420_yprq, Bv7_170740_uawh, Bv_003310_ipmt, Bv6_130170_xheg, Bv8_200800_azaz, Bv4_091160_zfua,
Bv7_170580_aiyc, Bv3_056780_teus, Bv3_064310_xxhh, Bv1_008020_hkzm, Bv6_156440_zmxd, Bv_010190_geqh, Bv6_134220_tckj, Bv3_056071z707, Bv2_029430_xhxq, Bv1_021400_stne, Bv2_031680_aeux, Bv7_162140_kany, Bv8_194490_ktww, Bv8_196650_nnqp, Bv1_002990_crmm, Bv2_042370_frtc, Bv4_078280_ymnd, Bv8_180990_qomj, Bv2_043010_xefo, Bv_015221z510, Bv7_163220_mwtj, Bv6_138530_ywks, Bv7_162650_koih, Bv6_127290_sass, Bv4_080830_dxuk,
Bv8_187180_forn, Bv8_183370_osmt, Bv_023650_okeg, Bv6_143921z2033, Bv7_158060_cmtu, Bv5_105050_uktw, Bv2_033810_ktuh, Bv_033001z4296, Bv2_045000_tczr, Bv5_121180_yxdi, Bv_003740_fcpn, Bv4_088330_aknt, Bv3_054790_hmso, Bv4_084421z1026, Bv_028151z2926, Bv6_135430_jkic, Bv_005921z183, Bv9_217830_zkia, Bv3_070070_tiec, Bv1_010651z60, Bv5_109840_tuqj, Bv1_017150_ofkj, Bv4_088040_coxp, Bv_025730_dkzk, Bv6_146530_fepq,
Bv1_008210_pist, Bv6_147880_unrm, Bv_020340_afno, Bv1_016610_cjoi, Bv9_215770_afog, Bv9_205021z3043, Bv5_103050_xqmo, Bv8_186990_unrr, Bv2_044220_nzon, Bv3_070490_tdcc, Bv8_197120_adyu, Bv8_199890_grrz, Bv_038051z6246, Bv2_030740_aoqi, Bv1_006410_cxzg, Bv8_189360_jeca, Bv6_140870_xzan, Bv9_205110_cyxs, Bv_007240_jxcn, Bv9_216760_nmkn, Bv4_080610_durg, Bv6_139440_ueqi, Bv4_072240_jqha, Bv5_113840_dnep, Bv3_060550_yrnn,
Bv9_211761z3262, Bv6_144750_tkax, Bv4_076820_hsyi, Bv8_181450_xwjz, Bv8_190780_dqjy, Bv1_010650_gfpg, Bv5_098780_ynum, Bv8_192170_zkcq, Bv6_132820_uxzi, Bv6_139070_etou, Bv_020141z1314, Bv5_105020_gnzi, Bv2_032600_godp, Bv1_017200_kzey, Bv6_143070_owjo, Bv4_092260_ddzu, Bv1_013401z164, Bv5_104131z1347, Bv2_036710_cfsh, Bv6_140291z1899, Bv1_001080_nsyq, Bv2_033760_ckjx, Bv3_060730_xzyi, Bv4_094070_gkmm, Bv4_071350_nciw,
Bv7_174300_nrqq, Bv_017311z753, Bv7_175900_tgyy, Bv3_053310_zici, Bv7_164740_ztjd, Bv4_075070_ktki, Bv9_214420_dyyy, Bv9_211130_rwtf, Bv2_028120_uqhe, Bv1_023350_jjtp, Bv6_133340_zkhw, Bv9_225211z3354, Bv1_003240_anam, Bv5_111260_qgdi, Bv5_122430_nepd, Bv9_216630_mxoa, Bv8_188450_dxrm, Bv_023271z1902, Bv3_060790_xywo, Bv1_014330_ttrp, Bv_009451z292, Bv9_224611z3342, Bv8_186370_wtqt, Bv9_223590_wezz, Bv_005400_spzc,
Bv4_075580_fusw, Bv_032181z4001, Bv_021471z1522, Bv5_123971z1686, Bv8_183740_nuyw, Bv7_160430_tnso, Bv2_039310_wyfu, Bv_001770_edcp, Bv1_012240_pixh, Bv1_015910_ccyz, Bv9_208880_nudx, Bv8_182050_xadp, Bv5_122750_rzoq, Bv4_097410_rwod, Bv4_078430_iwsj, Bv2_032610_fkwe, Bv_038500_yjey, Bv7_164860_yijd, Bv6_135630_yapw, Bv9_205710_mgjh, Bv2_026030_fasp, Bv5_118010_hpma, Bv4_083720_tjmj, Bv8_190660_iuxp, Bv4_083140_fxyo,
Bv8_196880_fmws, Bv9_212560_sryt, Bv7_163691z2379, Bv_025881z2417, Bv8_197520_dxie, Bv7_162230_sqdq, Bv6_151400_ufdf, Bv8_180920_chnh, Bv5_104900_ghsa, Bv_010630_tqit, Bv6_136090_midr, Bv5_104580_yzpy, Bv6_144801z2072, Bv1_000860_kkwz, Bv6_151740_frza, Bv_015670_puti, Bv4_083760_otmk, Bv6_135610_jmdz, Bv3_051990_shdi, Bv8_182730_xryi, Bv9_203890_ffyh, Bv_018631z981, Bv9_214750_icra, Bv_005191z160, Bv_042441z8688,
Bv3_049450_nsog, Bv4_081370_guih, Bv8_187031z2758, Bv2_045970_njch, Bv6_151330_ydsf, Bv9_204280_xomu, Bv3_069091z875, Bv7_162590_fjgh, Bv8_189710_kyop, Bv1_022890_iikq, Bv4_092330_rcik, Bv_043041z9217, Bv_021461z1521, Bv1_018430_kout, Bv6_148540_kkkj, Bv7_169290_jndd, Bv3_068120_reax, Bv6_153670_nwzh, Bv3_048080_hfrw, Bv1_007790_iasp, Bv9_226001z3376, Bv6_130160_gdqw, Bv9_202370_fcup, Bv9_208441z3163, Bv7_160700_mwox,
Bv7_170710_qnds, Bv_006190_fiek, Bv4_077890_dcjk, Bv9_221420_ohea, Bv8_184061z2716, Bv3_070400_sdiy, Bv4_077970_qxuj, Bv8_188041z2817, Bv7_167810_yayu, Bv_022750_rmar, Bv_002600_mhch, Bv1_020540_ffkj, Bv9_209420_pdwz, Bv6_143410_aaot, Bv6_143470_fjdj, Bv3_069440_cgoi, Bv7_176630_rttn, Bv4_096150_cgjw, Bv5_103400_iegw, Bv9_207611z3120, Bv6_131640_dakt, Bv_006850_gcqz, Bv4_077360_rcip, Bv2_041440_ihyp, Bv7_158050_gect,
Bv5_119910_cjhh, Bv2_046940_htux, Bv3_054960_xzoq, Bv8_182210_zdgz, Bv9_206751z3074, Bv8_193140_mtak, Bv2_037230_zfii, Bv7_168550_inik, Bv5_107760_prhx, Bv9_214370_scjj, Bv5_111261z1521, Bv4_085601z1060, Bv8_201050_qjra, Bv9_208610_qxzi, Bv1_010520_zzpc, Bv8_199780_yqtz, Bv7_170461z2590, Bv4_095490_cnxw, Bv3_060780_dpcs, Bv1_008720_jnpu, Bv2_044430_pdkf, Bv2_042560_jxah, Bv1_010280_jguh, Bv6_145811z2112, Bv_017330_fheq,
Bv8_182290_auwm, Bv5_099230_hsxq, Bv8_201931z3001, Bv6_151050_wxar, Bv_021591z1552, Bv8_196180_ganc, Bv4_096200_sfyz, Bv6_150530_jqqr, Bv6_131361z1806, Bv4_095660_tuto, Bv4_076580_uwtq, Bv7_171000_moru, Bv_035281z5064, Bv_035311z5081, Bv8_192690_amnn, Bv6_127850_pmaw, Bv6_140030_qtww, Bv3_050760_tdws, Bv4_094230_iqxs, Bv7_174230_ztfm, Bv4_088770_ytdc, Bv7_167980_zpoa, Bv_006050_rtxy, Bv3_065090_acqj, Bv7_176731z2607,
Bv6_129570_pira, Bv9_224490_eaag, Bv3_052140_kzes, Bv8_190800_ywdg, Bv9_224900_odwm, Bv3_059330_zswh, Bv3_050180_qhag, Bv_006130_usye, Bv5_124060_sejy, Bv8_182970_ztkc, Bv6_155591z2215, Bv3_057230_ewfj, Bv3_059020_fpqp, Bv6_131620_ccig, Bv2_025090_ccsr, Bv6_134240_kani, Bv1_016240_tjdp, Bv3_060400_pdwp, Bv_042411z8642, Bv8_189610_gzmf, Bv_018970_kktt, Bv9_223380_szhs, Bv_039581z6929, Bv1_014510_wjkq, Bv4_093470_hsdi,
Bv_040591z7490, Bv6_155160_xsri, Bv_002570_dmif, Bv5_111421z1527, Bv_042171z8478, Bv6_129290_kgao, Bv9_206440_zcii, Bv9_225670_idgq, Bv2_047920_tuhh, Bv3_065970_kmkf, Bv5_124960_pdgq, Bv3_067790_thek, Bv9_207310_dnmp, Bv9_217750_kkyj, Bv5_115560_zucp, Bv7_161710_aszc, Bv6_129220_mpgf, Bv6_146560_fpxs, Bv3_066010_prhi, Bv_001390_uopx, Bv2_044401z598, Bv7_174480_rzff, Bv6_146351z2133, Bv_034321z4752, Bv4_078400_ycsz,
Bv3_060820_aqcz, Bv3_058010_gshr, Bv2_041520_yppt, Bv_014420_gxqo, Bv3_061790_myrw, Bv7_161110_czic, Bv7_178170_nxgz, Bv3_069460_pdgi, Bv_037671z6057, Bv2_044620_easn, Bv2_040530_tyiu, Bv5_106580_nnkf, Bv5_114400_xxce, Bv9_210200_ocpm, Bv4_094900_wsip, Bv4_075190_nmxc, Bv7_158320_xxjn, Bv7_164710_knuo, Bv9_211150_tysu, Bv_014050_gxgw, Bv_001330_toxj, Bv3_070280_hkfi, Bv_003180_cgpj, Bv8_193330_uyjt, Bv3_070021z906,
Bv9_225160_uuxs, Bv_031491z3816, Bv6_144690_xqxc, Bv_001200_okuo, Bv5_098860_eofs, Bv3_051470_crff, Bv3_050480_ygtx, Bv5_116080_prza, Bv6_155550_mpzn, Bv9_223470_nwkp, Bv4_076520_nzfs, Bv3_054100_khte, Bv8_194310_hjap, Bv_034281z4742, Bv9_212401z3277, Bv2_028081z337, Bv4_097250_ugkr, Bv4_092530_dpqf, Bv9_215490_dcet, Bv4_075590_aumr, Bv_025240_tcqa, Bv5_111620_kdhj, Bv7_165650_huoh, Bv_038030_wojc, Bv8_197350_tqrq,
Bv3_052470_rpax, Bv6_127810_fxth, Bv9_218211z3320, Bv2_026190_fqzn, Bv2_033640_dted, Bv4_087551z1118, Bv3_059540_yriq, Bv5_109890_hnzo, Bv_023541z1976, Bv_040581z7473, Bv8_198510_ekky, Bv4_091200_wfaa, Bv4_076940_hnxk, Bv_036051z5369, Bv7_161911z2332, Bv_027070_ecqi, Bv6_139340_xksu, Bv2_034760_pyct, Bv_042511z8748, Bv6_155600_ggjg, Bv_019740_huxo, Bv6_155150_kmed, Bv3_063590_iwys, Bv8_186160_iqhz, Bv_015660_jpmx,
Bv7_161740_moqd, Bv4_094460_sqga, Bv7_171640_akwm, Bv1_002340_fhcr, Bv9_206800_eujd, Bv3_065870_ztxo, Bv3_061920_ajwk, Bv9_212840_tnos, Bv3_070740_hcts, Bv_010200_dcry, Bv5_117790_mxei, Bv3_069260_fpic, Bv3_061800_omip, Bv_042831z9010, Bv5_100970_pwpp, Bv7_159550_zkrf, Bv6_146210_sxcq, Bv5_118940_wzhi, Bv2_047930_cpjt, Bv5_112590_xqdr, Bv_004551z151, Bv_033491z4469, Bv4_084640_hwfw, Bv2_035521z388, Bv7_178670_kkcs,
Bv_030721z3602, Bv_008000_efrt, Bv5_113890_romz, Bv6_147740_tyxg, Bv6_154650_swfr, Bv6_130050_njrf, Bv9_217770_ycuy, Bv9_202450_cuiz, Bv9_211880_gxgz, Bv5_119230_ctym, Bv7_173200_zcez, Bv8_189760_cuee, Bv3_054170_tokm, Bv8_191680_fngc, Bv8_188201z2825, Bv8_196450_udgo, Bv8_196490_zdye, Bv_002240_fjuw, Bv_011970_iqty, Bv2_026010_gmmc, Bv4_088320_fwja, Bv6_127630_kpji, Bv4_088420_ixmo, Bv_028211z2946, Bv_040781z7586,
Bv1_013810_ireg, Bv5_110810_tukg, Bv2_033360_manu, Bv1_023190_uuar, Bv5_114440_gfep, Bv_030081z3401, Bv6_127300_gcmc, Bv_002930_jzcq, Bv5_107461z1393, Bv5_106550_jifh, Bv6_147670_kwfr, Bv_021730_ztag, Bv8_182400_onzq, Bv9_222670_gytt, Bv4_088681z1128, Bv7_175660_rzzu, Bv4_081400_yxkj, Bv4_090341z1138, Bv7_164691z2432, Bv4_091940_mukq, Bv7_164800_knwg, Bv7_172530_eqyi, Bv9_208850_yrcj, Bv7_160300_rtja, Bv6_134670_tkgt,
Bv5_110231z1480, Bv3_054940_jtwf, Bv8_194270_pgiq, Bv_023161z1872, Bv9_208860_ygmw, Bv6_135970_jcyj, Bv_016961z689, Bv4_091711z1149, Bv_031331z3788, Bv6_145890_wiyw, Bv6_155750_npsu, Bv5_107550_mfas, Bv9_203730_nfxy, Bv4_072030_jncy, Bv3_059030_cywe, Bv9_225521z3367, Bv4_088310_wsns, Bv4_084110_dpdz, Bv6_137560_wzik, Bv7_161031z2304, Bv8_187640_omsy, Bv3_067190_wskz, Bv5_119590_ommg, Bv6_133780_ykfq, Bv3_048920_aijh,
Bv5_105611z1361, Bv6_145960_mtim, Bv5_110911z1499, Bv4_082240_kjnj, Bv9_217440_jrfd, Bv_004301z140, Bv_039931z7115, Bv4_075470_hqjo, Bv_008250_sqhn, Bv5_119380_ffqy, Bv_031231z3755, Bv2_031340_kzux, Bv2_045220_iddq, Bv_019541z1204, Bv_001320_mryz, Bv1_016570_yfoo, Bv4_090040_zmqy, Bv6_138140_wdaa, Bv4_081540_echd, Bv3_051460_jamo, Bv1_006290_wfni, Bv5_104621z1353, Bv9_214850_kquh, Bv1_005580_xkqq, Bv8_185120_ngyr,
Bv2_043890_uhif, Bv_040801z7597, Bv7_161080_wxsr, Bv7_176870_ania, Bv5_121290_gynd, Bv3_061860_uwfi, Bv3_057450_tpmt, Bv7_166780_gthr, Bv_041291z7857, Bv3_054820_ndme, Bv4_090110_msqw, Bv1_002350_xqrc, Bv8_194860_pdwx, Bv3_067080_znum, Bv2_032720_qdmu, Bv3_062950_ydeo, Bv6_135690_ikya, Bv9_216790_nkua, Bv5_122440_rhcw, Bv3_064710_rwwh

Regulon: Bv1_001500_zhap targets
